L-lysine biosynthesis via DAP pathway in Sulfurovum indicum

Class: Amino-acid biosynthesis. Proteins placed by automatic annotation (unreviewed entries).

Sub-pathway: (S)-tetrahydrodipicolinate from L-aspartate
Step 1 of 4: aspartate kinase (EC 2.7.2.4). Genes: IMZ28_08705 (A0A7M1S573)
  L-aspartate + ATP = 4-phospho-L-aspartate + ADP [RHEA:23776]
Step 2 of 4: aspartate-semialdehyde dehydrogenase (EC 1.2.1.11). Genes: asd (IMZ28_03730, A0A7M1S671)
  L-aspartate 4-semialdehyde + phosphate + NADP(+) = 4-phospho-L-aspartate + NADPH + H(+) [RHEA:24284]
Step 3 of 4: 4-hydroxy-tetrahydrodipicolinate synthase (EC 4.3.3.7). Genes: dapA (IMZ28_07645, A0A7M1S4N0)
  L-aspartate 4-semialdehyde + pyruvate = (2S,4S)-4-hydroxy-2,3,4,5-tetrahydrodipicolinate + H2O + H(+) [RHEA:34171]
Step 4 of 4: 4-hydroxy-tetrahydrodipicolinate reductase (EC 1.17.1.8). Genes: dapB (IMZ28_09615, A0A7M1S5N5)
  (S)-2,3,4,5-tetrahydrodipicolinate + NADP(+) + H2O = (2S,4S)-4-hydroxy-2,3,4,5-tetrahydrodipicolinate + NADPH + H(+) [RHEA:35331]
  (S)-2,3,4,5-tetrahydrodipicolinate + NAD(+) + H2O = (2S,4S)-4-hydroxy-2,3,4,5-tetrahydrodipicolinate + NADH + H(+) [RHEA:35323]

Sub-pathway: LL-2,6-diaminopimelate from (S)-tetrahydrodipicolinate (succinylase route)
Step 3 of 3: succinyl-diaminopimelate desuccinylase (EC 3.5.1.18). Genes: dapE (IMZ28_08465, A0A7M1S7C2)
  N-succinyl-(2S,6S)-2,6-diaminopimelate + H2O = (2S,6S)-2,6-diaminopimelate + succinate [RHEA:22608]

Sub-pathway: DL-2,6-diaminopimelate from LL-2,6-diaminopimelate
Step 1 of 1: diaminopimelate epimerase (EC 5.1.1.7). Genes: dapF (IMZ28_10760, A0A7M1S563)
  (2S,6S)-2,6-diaminopimelate = meso-2,6-diaminopimelate [RHEA:15393]

Sub-pathway: L-lysine from DL-2,6-diaminopimelate
Step 1 of 1: diaminopimelate decarboxylase (EC 4.1.1.20). Genes: lysA (IMZ28_02005, A0A7M1S4D8)
  meso-2,6-diaminopimelate + H(+) = L-lysine + CO2 [RHEA:15101]

Not placed at a step:
Other members. Genes: IMZ28_04040 (A0A7M1S7F3)
